# Protein processing in endoplasmic reticulum - Roseburia intestinalis XB6B4
KEGG pathway rix04141
Organism: Roseburia intestinalis XB6B4 (Prokaryotes > Bacteria > Clostridia > Roseburia)
The steps and any description are KEGG's general ones. This genome's genes are matched to them by orthology.
Class: Genetic Information Processing > Folding, sorting and degradation

Genes
  RO1_07880: Molecular chaperone, HSP90 family [K04079]
  RO1_35670: Molecular chaperone, HSP90 family [K04079]
  RO1_03350: heat shock protein Hsp20 [K13993]
